EMBL GEMs Corynebacterium frankenforstense DSM 45800 ST18: Cofactor and Prosthetic Group Biosynthesis
Organism: Corynebacterium frankenforstense DSM 45800 ST18
104 reactions and 88 genes.
The model file names no subsystems; reactions are grouped by the subsystem or pathway that their identifiers have in BiGG, VMH, KEGG or MetaCyc, so a group may be only a fragment of its pathway.

reaction | equation | compartment | EC | gene rule | PMID
ADCL: 4-aminobenzoate synthase | 4-amino-4-deoxychorismate -> 4-Aminobenzoate + H+ + Pyruvate | cytosol | 4.1.3.38 | WP_075664499.1 or WP_083666852.1 | -
DHPS2: Dihydropteroate synthase | 4-Aminobenzoate + 6-hydroxymethyl-dihydropterin pyrophosphate -> Dihydropteroate + Diphosphate | cytosol | 2.5.1.15 | WP_075664555.1 or WP_075664865.1 | -
DHFS: Dihydrofolate synthase | ATP + Dihydropteroate + L-Glutamate -> ADP + 7,8-Dihydrofolate + H+ + Phosphate | cytosol | 6.3.2.17 | WP_083666929.1 | -
DHFR: Dihydrofolate reductase | 7,8-Dihydrofolate + H+ + NADPH <-> NADP+ + 5,6,7,8-Tetrahydrofolate | cytosol | 1.5.1.3 | WP_075663461.1 | -
DXPS: 1-deoxy-D-xylulose 5-phosphate synthase | Glyceraldehyde 3-phosphate + H+ + Pyruvate -> CO2 + 1-deoxy-D-xylulose 5-phosphate | cytosol | 2.2.1.7 | WP_075663700.1 | -
DXPRIi: 1-deoxy-D-xylulose reductoisomerase | 1-deoxy-D-xylulose 5-phosphate + H+ + NADPH -> 2-C-methyl-D-erythritol 4-phosphate + NADP+ | cytosol | 1.1.1.267 | WP_075664090.1 | -
MEPCT: 2-C-methyl-D-erythritol 4-phosphate cytidylyltransferase | 2-C-methyl-D-erythritol 4-phosphate + CTP + H+ -> 4-(cytidine 5'-diphospho)-2-C-methyl-D-erythritol + Diphosphate | cytosol | 2.7.7.60 | WP_083666955.1 | -
CDPMEK: 4-(cytidine 5'-diphospho)-2-C-methyl-D-erythritol kinase | 4-(cytidine 5'-diphospho)-2-C-methyl-D-erythritol + ATP -> 2-phospho-4-(cytidine 5'-diphospho)-2-C-methyl-D-erythritol + ADP + H+ | cytosol | 2.7.1.148 | WP_075663511.1 | -
MECDPS: 2-C-methyl-D-erythritol 2,4-cyclodiphosphate synthase | 2-phospho-4-(cytidine 5'-diphospho)-2-C-methyl-D-erythritol -> 2-C-methyl-D-erythritol 2,4-cyclodiphosphate + CMP | cytosol | 4.6.1.12 | WP_075665009.1 | -
MECDPDH2: 2C-methyl-D-erythritol 2,4 cyclodiphosphate dehydratase | 2-C-methyl-D-erythritol 2,4-cyclodiphosphate + NADH -> 1-hydroxy-2-methyl-2-(E)-butenyl 4-diphosphate + H2O + NAD+ | cytosol | - | WP_075664088.1 | -
DMPPS: 1-hydroxy-2-methyl-2-(E)-butenyl 4-diphosphate reductase (dmpp) | H+ + 1-hydroxy-2-methyl-2-(E)-butenyl 4-diphosphate + NADH -> Dimethylallyl diphosphate + H2O + NAD+ | cytosol | 1.17.1.2 | WP_075663571.1 or WP_075663921.1 | -
DMATT: Dimethylallyltranstransferase | Dimethylallyl diphosphate + Isopentenyl diphosphate -> Geranyl diphosphate + Diphosphate | cytosol | 2.5.1.1 | WP_075664217.1 | -
GRTT: Geranyltranstransferase | Geranyl diphosphate + Isopentenyl diphosphate -> Farnesyl diphosphate + Diphosphate | cytosol | 2.5.1.10 | WP_075663556.1 | -
OCTDPS: Octaprenyl pyrophosphate synthase | Farnesyl diphosphate + 5 Isopentenyl diphosphate -> All-trans-Octaprenyl diphosphate + 5 Diphosphate | cytosol | 2.5.1.90 | WP_083666999.1 | -
DHNAOT: 1,4-dihydroxy-2-naphthoate octaprenyltransferase | 1,4-Dihydroxy-2-naphthoate + All-trans-Octaprenyl diphosphate -> 2-Demethylmenaquinone 8 + CO2 + H+ + Diphosphate | cytosol | - | WP_075663172.1 | -
AMMQT8_2: S-adenosylmethione:2-demethylmenaquinone methyltransferase | 2-Demethylmenaquinone 8 + S-Adenosyl-L-methionine -> S-Adenosyl-L-homocysteine + H+ + Menaquinone 8 | cytosol | - | WP_075663606.1 | -
IPDDI: Isopentenyl-diphosphate D-isomerase | Isopentenyl diphosphate <-> Dimethylallyl diphosphate | cytosol | 5.3.3.2 | WP_075664316.1 | -
IPDPS: 1-hydroxy-2-methyl-2-(E)-butenyl 4-diphosphate reductase (ipdp) | H+ + 1-hydroxy-2-methyl-2-(E)-butenyl 4-diphosphate + NADH -> H2O + Isopentenyl diphosphate + NAD+ | cytosol | 1.17.1.2 | WP_075663571.1 or WP_075663921.1 | -
THZPSN: Thiazole phosphate synthesis | ATP + L-Cysteine + 1-deoxy-D-xylulose 5-phosphate + L-Tyrosine -> 4-Methyl-5-(2-phosphoethyl)-thiazole + L-Alanine + AMP + CO2 + H+ + H2O + Diphosphate + 4-Hydroxy-benzyl alcohol | cytosol | - | WP_075664108.1 or WP_075664110.1 | -
TMPPP: Thiamine-phosphate diphosphorylase | 2-Methyl-4-amino-5-hydroxymethylpyrimidine diphosphate + 4-Methyl-5-(2-phosphoethyl)-thiazole + H+ -> Diphosphate + Thiamin monophosphate | cytosol | 2.5.1.3 | WP_075664107.1 or WP_075664448.1 | -
TMPK: Thiamine-phosphate kinase | ATP + Thiamin monophosphate -> ADP + Thiamine diphosphate | cytosol | 2.7.4.16 | WP_075663933.1 | -
OXGDC2: 2-oxoglutarate decarboxylase | 2-Oxoglutarate + H+ + Thiamine diphosphate -> CO2 + Succinate semialdehyde-thiamin diphosphate anion | cytosol | 4.1.1.71 | WP_075663183.1 | -
SHCHCS2: 2-succinyl-6-hydroxy-2,4-cyclohexadiene 1-carboxylate synthase | Isochorismate + Succinate semialdehyde-thiamin diphosphate anion -> 2-Succinyl-6-hydroxy-2,4-cyclohexadiene-1-carboxylate + Pyruvate + Thiamine diphosphate | cytosol | - | WP_075663183.1 | -
SUCBZS: O-succinylbenzoate-CoA synthase | 2-Succinyl-6-hydroxy-2,4-cyclohexadiene-1-carboxylate -> H2O + O-Succinylbenzoate | cytosol | 4.2.1.113 | WP_075663181.1 | -
SUCBZL: O-succinylbenzoate-CoA ligase | ATP + CoA + O-Succinylbenzoate -> AMP + Diphosphate + O-Succinylbenzoyl-CoA | cytosol | 6.2.1.26 | WP_075663174.1 | -
NPHS: Naphthoate synthase | O-Succinylbenzoyl-CoA -> CoA + 1,4-Dihydroxy-2-naphthoate | cytosol | 4.1.3.36 | WP_075663180.1 | -
TDP: Thiamin pyrophosphatase | H2O + Thiamine diphosphate -> H+ + Phosphate + Thiamin monophosphate | cytosol | 3.6.1.15 | WP_075665041.1 | -
APRAUR: 5-amino-6-(5-phosphoribosylamino)uracil reductase | 5-Amino-6-(5'-phosphoribosylamino)uracil + H+ + NADPH -> 5-Amino-6-(5'-phosphoribitylamino)uracil + NADP+ | cytosol | 1.1.1.193 | WP_083666843.1 | -
PMDPHT: Pyrimidine phosphatase | 5-Amino-6-(5'-phosphoribitylamino)uracil + H2O -> 4-(1-D-Ribitylamino)-5-aminouracil + Phosphate | cytosol | 3.1.3.- | - | -
RBFSa: Riboflavin synthase | 4-(1-D-Ribitylamino)-5-aminouracil + 3,4-dihydroxy-2-butanone 4-phosphate -> 6,7-Dimethyl-8-(1-D-ribityl)lumazine + 2 H2O + Phosphate | cytosol | 2.5.1.78 | WP_075663762.1 and WP_075663764.1 | -
RBFSb: Riboflavin synthase | 2 6,7-Dimethyl-8-(1-D-ribityl)lumazine -> 4-(1-D-Ribitylamino)-5-aminouracil + Riboflavin | cytosol | 2.5.1.9 | WP_075663762.1 and WP_075663764.1 | -
RBFK: Riboflavin kinase | ATP + Riboflavin -> ADP + FMN + H+ | cytosol | 2.7.1.26 | WP_075664941.1 | -
FMNAT: FMN adenylyltransferase | ATP + FMN + H+ -> FAD + Diphosphate | cytosol | 2.7.7.2 | WP_075664941.1 | -
FMNRx: FMN reductase | FMN + H+ + NADH -> Reduced FMN + NAD+ | cytosol | 1.5.1.42 | WP_075662966.1 | -
ASP1DC: Aspartate 1-decarboxylase | L-Aspartate + H+ -> Beta-Alanine + CO2 | cytosol | 4.1.1.15 | WP_075664713.1 | -
PANTS: Pantothenate synthase | Beta-Alanine + ATP + (R)-Pantoate -> AMP + H+ + (R)-Pantothenate + Diphosphate | cytosol | 6.3.2.1 | WP_075664328.1 | -
PNTK: Pantothenate kinase | ATP + (R)-Pantothenate -> D-4'-Phosphopantothenate + ADP + H+ | cytosol | 2.7.1.33 | WP_075663558.1 | -
PPNCL2: Phosphopantothenate-cysteine ligase | D-4'-Phosphopantothenate + CTP + L-Cysteine -> N-((R)-4-Phosphopantothenoyl)-L-cysteine + CMP + H+ + Diphosphate | cytosol | 6.3.2.5 | WP_083666857.1 | -
PPCDC: Phosphopantothenoylcysteine decarboxylase | N-((R)-4-Phosphopantothenoyl)-L-cysteine + H+ -> CO2 + Pantetheine 4'-phosphate | cytosol | 4.1.1.36 | WP_083666857.1 | -
PTPATi: Pantetheine-phosphate adenylyltransferase | ATP + H+ + Pantetheine 4'-phosphate -> Dephospho-CoA + Diphosphate | cytosol | 2.7.7.3 | WP_075663927.1 | -
DPCOAK: Dephospho-CoA kinase | ATP + Dephospho-CoA -> ADP + CoA + H+ | cytosol | 2.7.1.24 | WP_075663919.1 | -
BTS2: Biotin synthase (ala-L producing) | L-Cysteine + Dethiobiotin -> L-Alanine + Biotin + 2 H+ | cytosol | - | WP_075664756.1 | -
BTS3r: Biotin synthase | Dethiobiotin + 2 Sulfur <-> Biotin + Hydrogen sulfide | cytosol | 2.8.1.6 | WP_075664756.1 | -
CPMPS: Cyclic pyranopterin monophosphate synthase | GTP + H2O -> Cyclic pyranopterin monophosphate + Diphosphate | cytosol | 4.1.99.18 | WP_075664034.1 and WP_083666884.1 | -
MPTS: Molybdopterin synthase | Cyclic pyranopterin monophosphate + Cu2+ + 2 MoaD Protein with thiocarboxylate -> 5 H+ + 2 MoaD Protein with carboxylate + Molybdopterin | cytosol | - | - | -
MPTSS: Molybdopterin synthase sulfurylase | ATP + H+ + MoaD Protein with carboxylate -> MoaD Protein with bound AMP + Diphosphate | cytosol | - | - | -
MOADSUx: MoaD sulfuration (nadh, assumed) | IscS with bound sulfur + MoaD Protein with bound AMP + NADH -> AMP + IscS sulfur acceptor protein + MoaD Protein with thiocarboxylate + NAD+ | cytosol | - | - | -
ICYSDS: ISC Cysteine desulfuration | L-Cysteine + IscS sulfur acceptor protein -> L-Alanine + IscS with bound sulfur | cytosol | - | WP_075663995.1 | -
I2FE2SR: ISC [2Fe-2S] regeneration | [2Fe-1S] desulfurated iron-sulfur cluster + IscS with bound sulfur + IscU scaffold protein -> 4 H+ + IscS sulfur acceptor protein + IscU with bound [2Fe-2S] cluster | cytosol | - | WP_075663788.1 and WP_075663995.1 | -
I2FE2SS2: ISC [2Fe-2S] Synthesis II | FADH2 + 2 Fe2+ + 2 IscS with bound sulfur + IscU with bound [2Fe-2S] cluster -> FAD + 6 H+ + 2 IscS sulfur acceptor protein + IscU with two bound [2Fe-2S] clusters | cytosol | - | WP_075663788.1 and WP_075663995.1 | -
I4FE4SR: ISC [4Fe-4S] Reduction | FADH2 + 2 H+ + IscU with two bound [2Fe-2S] clusters -> FAD + IscU with bound [4Fe-4S] cluster | cytosol | - | WP_075663788.1 and WP_075663995.1 | -
I4FE4ST: ISC [4Fe-4S] Transfer | 4 H+ + IscU with bound [4Fe-4S] cluster -> [4Fe-4S] iron-sulfur cluster + IscU scaffold protein | cytosol | - | WP_075663788.1 and WP_075663995.1 | -
LIPOS: Lipoate synthase | [4Fe-4S] iron-sulfur cluster + 2 S-Adenosyl-L-methionine + H+ + NAD+ + Octanoate (protein bound) -> [2Fe-2S] iron-sulfur cluster + 2 5'-Deoxyadenosine + 2 Fe2+ + Lipoate (protein bound) + 2 L-Methionine + NADH | cytosol | - | WP_075664245.1 | -
BTS5: Biotin synthase | [2Fe-2S] iron-sulfur cluster + S-Adenosyl-L-methionine + Dethiobiotin -> [2Fe-1S] desulfurated iron-sulfur cluster + Biotin + 5'-Deoxyadenosine + H+ + L-Methionine | cytosol | - | - | -
5DOAN: 5'-deoxyadenosine nuclosidase | 5'-Deoxyadenosine + H2O -> 5'-deoxyribose + Adenine | cytosol | - | - | -
FCLT: Ferrochelatase | Fe2+ + Protoporphyrin -> 2 H+ + Protoheme | cytosol | 4.99.1.1 | WP_075663807.1 | -
SHCHF: Sirohydrochlorin ferrochelatase | Fe2+ + Sirohydrochlorin -> 3 H+ + Siroheme | cytosol | 4.99.1.4 | WP_075664079.1 | -
MPTAT: Molybdopterin adenylyltransferase | ATP + H+ + Molybdopterin -> Adenylated molybdopterin + Diphosphate | cytosol | 2.7.7.75 | WP_075663663.1 | -
BMOCOS: Bis-molybdenum cofactor synthase | Molybdenum cofactor + Adenylated molybdopterin -> AMP + Bis-molybdenum cofactor + Cu2+ | cytosol | - | WP_075663487.1 or WP_075664033.1 | -
BMOGDS1: Bis-molybdopterin guanine dinucleotide synthase (single GDP) | Bis-molybdenum cofactor + GTP + H+ -> Bis-molybdopterin mono-guanine dinucleotide + Diphosphate | cytosol | - | WP_075664933.1 | -
BMOGDS2: Bis-molybdopterin guanine dinucleotide synthase | Bis-molybdopterin mono-guanine dinucleotide + GTP + H+ -> Bis-molybdopterin guanine dinucleotide + Diphosphate | cytosol | - | WP_075664933.1 | -
MOCOS: Molybdenum cofactor synthase | 2 H+ + Molybdate + Adenylated molybdopterin -> AMP + Cu2+ + H2O + Molybdenum cofactor | cytosol | - | WP_075663487.1 or WP_075664033.1 | -
DB4PS: 3,4-Dihydroxy-2-butanone-4-phosphate synthase | D-Ribulose 5-phosphate -> 3,4-dihydroxy-2-butanone 4-phosphate + Formate + H+ | cytosol | 4.1.99.12 | - | -
FADRx: FAD reductase | FAD + H+ + NADH -> FADH2 + NAD+ | cytosol | 1.5.1.45 | WP_075664449.1 | -
GTHOr: Glutathione oxidoreductase | Oxidized glutathione + H+ + NADPH <-> 2 Reduced glutathione + NADP+ | cytosol | 1.8.1.7 | WP_075664083.1 | -
GTPCI: GTP cyclohydrolase I | GTP + H2O -> 2-Amino-4-hydroxy-6-(erythro-1,2,3-trihydroxypropyl)dihydropteridine triphosphate + Formate + H+ | cytosol | 3.5.4.16 | WP_075665011.1 | -
DNTPPA: Dihydroneopterin triphosphate pyrophosphatase | 2-Amino-4-hydroxy-6-(erythro-1,2,3-trihydroxypropyl)dihydropteridine triphosphate + H2O -> Dihydroneopterin monophosphate + H+ + Diphosphate | cytosol | 3.6.1.67 | WP_075663498.1 or WP_075663935.1 or WP_075664872.1 | -
DNMPPA: Dihydroneopterin monophosphate dephosphorylase | Dihydroneopterin monophosphate + H2O -> Dihydroneopterin + Phosphate | cytosol | 3.6.1.- | WP_075663498.1 or WP_083666905.1 | -
DHNPA2r: Dihydroneopterin aldolase reversible | Dihydroneopterin <-> 6-hydroxymethyl dihydropterin + Glycolaldehyde | cytosol | 4.1.2.25 | WP_083666960.1 | -
HPPK2: 6-hydroxymethyl-dihydropterin pyrophosphokinase | 6-hydroxymethyl dihydropterin + ATP -> 6-hydroxymethyl-dihydropterin pyrophosphate + AMP + H+ | cytosol | 2.7.6.3 | - | -
GTPDPK: GTP diphosphokinase | ATP + GTP -> AMP + Guanosine 3'-diphosphate 5'-triphosphate + H+ | cytosol | 2.7.6.5 | WP_075663718.1 or WP_083666901.1 | -
GDPTPDP: Guanosine 3'-diphosphate 5'-triphosphate 3'-diphosphatase | Guanosine 3'-diphosphate 5'-triphosphate + H2O -> GTP + Diphosphate | cytosol | 3.1.7.2 | - | -
HMPK1: Hydroxymethylpyrimidine kinase (ATP) | 4-Amino-5-hydroxymethyl-2-methylpyrimidine + ATP -> 4-Amino-2-methyl-5-phosphomethylpyrimidine + ADP + H+ | cytosol | 2.7.1.49 | WP_075663852.1 or WP_075664305.1 | -
PMPK: Phosphomethylpyrimidine kinase | 4-Amino-2-methyl-5-phosphomethylpyrimidine + ATP -> 2-Methyl-4-amino-5-hydroxymethylpyrimidine diphosphate + ADP | cytosol | 2.7.4.7 | WP_075663852.1 | -
2MAHMP: 2-Methyl-4-amino-5-hydroxymethylpyrimidine diphosphatase | 2-Methyl-4-amino-5-hydroxymethylpyrimidine diphosphate + H2O -> 4-Amino-2-methyl-5-phosphomethylpyrimidine + H+ + Phosphate | cytosol | - | WP_075665041.1 | -
ICHORS: Isochorismate synthase | Chorismate <-> Isochorismate | cytosol | 5.4.4.2 | WP_075663943.1 | -
MOHMT: 3-methyl-2-oxobutanoate hydroxymethyltransferase | 3-Methyl-2-oxobutanoate + H2O + 5,10-Methylenetetrahydrofolate -> 2-Dehydropantoate + 5,6,7,8-Tetrahydrofolate | cytosol | 2.1.2.11 | WP_075664327.1 | -
DPR: 2-dehydropantoate 2-reductase | 2-Dehydropantoate + H+ + NADPH -> NADP+ + (R)-Pantoate | cytosol | 1.1.1.169 | WP_075664250.1 | -
NADDP: NAD diphosphatase | H2O + NAD+ -> AMP + 2 H+ + NMN | cytosol | 3.6.1.9 | WP_075663984.1 or WP_075664829.1 | -
NMNN: NMN nucleosidase | H2O + NMN -> H+ + Nicotinamide + Alpha-D-Ribose 5-phosphate | cytosol | 3.2.2.14 | - | -
NNAM: Nicotinamidase | H2O + Nicotinamide -> Nicotinate + Ammonium | cytosol | 3.5.1.19 | WP_075664443.1 | -
NAMNPP: Nicotinic acid mononucleotide pyrophosphorylase | ATP + H2O + Nicotinate + 5-Phospho-alpha-D-ribose 1-diphosphate -> ADP + Nicotinate D-ribonucleotide + Phosphate + Diphosphate | cytosol | 6.3.4.21 | WP_075664462.1 | -
NADK: NAD kinase | ATP + NAD+ -> ADP + H+ + NADP+ | cytosol | 2.7.1.23 | WP_075663888.1 | -
NADS1: NAD synthase (nh3) | ATP + Deamino-NAD+ + Ammonium -> AMP + H+ + NAD+ + Diphosphate | cytosol | 6.3.1.5 | WP_075664993.1 | -
OCTNLL: Octanoate non-lipoylated apo domain ligase | ATP + H+ + Octanoate (n-C8:0) -> AMP + Octanoate (protein bound) + Diphosphate | cytosol | - | WP_075663599.1 | -
RNMK: Ribosylnicotinamide kinase | ATP + N Ribosylnicotinamide C11H15N2O5 -> ADP + H+ + NMN | cytosol | 2.7.1.22 | WP_075663423.1 | -
CPPPGO: Coproporphyrinogen oxidase (O2 required) | Coproporphyrinogen III + 2 H+ + O2 -> 2 CO2 + 2 H2O + Protoporphyrinogen IX | cytosol | 1.3.3.3 | WP_083666920.1 | -
PPPGO: Protoporphyrinogen oxidase (aerobic) | 1.5 O2 + Protoporphyrinogen IX -> 3 H2O + Protoporphyrin | cytosol | 1.3.3.4 | WP_075664798.1 or WP_075664929.1 | -
G1SAT: Glutamate-1-semialdehyde aminotransferase | L-Glutamate 1-semialdehyde <-> 5-Amino-4-oxopentanoate | cytosol | 5.4.3.8 | WP_075663160.1 | -
PPBNGS: Porphobilinogen synthase | 2 5-Amino-4-oxopentanoate -> H+ + 2 H2O + Porphobilinogen | cytosol | 4.2.1.24 | WP_075664797.1 | -
HMBS: Hydroxymethylbilane synthase | H2O + 4 Porphobilinogen -> Hydroxymethylbilane + 4 Ammonium | cytosol | 4.3.1.8 | WP_075663153.1 | -
UPP3S: Uroporphyrinogen-III synthase | Hydroxymethylbilane -> H2O + Uroporphyrinogen III | cytosol | 4.2.1.75 | WP_083666767.1 | -
UPP3MT: Uroporphyrinogen methyltransferase | 2 S-Adenosyl-L-methionine + Uroporphyrinogen III -> 2 S-Adenosyl-L-homocysteine + Dihydrosirohydrochlorin + H+ | cytosol | 2.1.1.107 | WP_075664079.1 | -
SHCHD2: Sirohydrochlorin dehydrogenase (NAD) | Dihydrosirohydrochlorin + NAD+ -> H+ + NADH + Sirohydrochlorin | cytosol | 1.3.1.76 | WP_075664079.1 | -
SHCHD3 | Dihydrosirohydrochlorin + NAD+ -> H+ + NADH + Sirohydrochlorin 2 | cytosol | - | WP_075664079.1 | -
UPPDC1: Uroporphyrinogen decarboxylase (uroporphyrinogen III) | 4 H+ + Uroporphyrinogen III -> 4 CO2 + Coproporphyrinogen III | cytosol | 4.1.1.37 | WP_075663159.1 | -
GLUTRR: Glutamyl-tRNA reductase | L-Glutamyl-tRNA(Glu) + H+ + NADPH -> L-Glutamate 1-semialdehyde + NADP+ + TRNA (Glu) | cytosol | 1.2.1.70 | WP_083666996.1 | -
GLUTRS: Glutamyl-tRNA synthetase | ATP + L-Glutamate + TRNA (Glu) -> AMP + L-Glutamyl-tRNA(Glu) + Diphosphate | cytosol | 6.1.1.24 | WP_075663068.1 | -
HYPOE: Hypothetical enyme | H2O + Pyridoxamine 5'-phosphate -> Phosphate + Pyridoxamine | cytosol | 3.1.3.74 | WP_075664286.1 | -
PYDAMK: Pyridoxamine kinase | ATP + Pyridoxamine -> ADP + H+ + Pyridoxamine 5'-phosphate | cytosol | 2.7.1.35 | WP_075664305.1 | -
PDXPP: Pyridoxine 5-phosphate phosphatase | H2O + Pyridoxine 5'-phosphate -> Phosphate + Pyridoxine | cytosol | 3.1.3.74 | WP_075664286.1 or WP_075664305.1 or WP_075664663.1 | -
PYDXNK: Pyridoxine kinase | ATP + Pyridoxine -> ADP + H+ + Pyridoxine 5'-phosphate | cytosol | 2.7.1.35 | WP_075664305.1 | -
PYDXK: Pyridoxal kinase | ATP + Pyridoxal -> ADP + H+ + Pyridoxal 5'-phosphate | cytosol | 2.7.1.35 | WP_075664305.1 | -
PYDXPP: Pyridoxal 5-phosphate phosphatase | H2O + Pyridoxal 5'-phosphate -> Phosphate + Pyridoxal | cytosol | 3.1.3.74 | WP_075664286.1 or WP_075664305.1 or WP_075664663.1 | -